# DNA replication - Vibrio tubiashii
KEGG pathway vtu03030
Organism: Vibrio tubiashii (Prokaryotes > Bacteria > other Gammaproteobacteria > Vibrio)
Derived from the reference map by orthology, which does not show that the pathway is active here.
Only part of this genome's gene assignments is listed here.
Class: Genetic Information Processing > Replication and repair

[Genes]
* ligA (IX91_11535): NAD-dependent DNA ligase LigA [K01972; EC 6.5.1.2]
* IX91_13690: DNA helicase [K02314; EC 5.6.2.3]
* dnaG (IX91_02110): DNA primase [K02316; EC 2.7.7.101]
* IX91_15080: DNA polymerase I [K02335; EC 2.7.7.7]
* dnaE (IX91_11855): DNA polymerase III subunit alpha [K02337; EC 2.7.7.7]
* IX91_00010: DNA polymerase III subunit beta [K02338; EC 2.7.7.7]
* IX91_13245: DNA polymerase III subunit chi [K02339; EC 2.7.7.7]
* holA (IX91_11615): DNA polymerase III subunit delta [K02340; EC 2.7.7.7]
* IX91_10175: DNA polymerase III subunit delta' [K02341; EC 2.7.7.7]
* IX91_00935: DNA polymerase III subunit epsilon [K02342; EC 2.7.7.7]
* IX91_11800: DNA polymerase III subunit epsilon [K02342; EC 2.7.7.7]
* IX91_15555: DNA polymerase III subunit alpha [K02342; EC 2.7.7.7]
* IX91_21005: DNA polymerase III subunit epsilon [K02342; EC 2.7.7.7]
* IX91_04860: DNA polymerase III subunit gamma/tau [K02343; EC 2.7.7.7]
* IX91_02585: DNA polymerase III subunit psi [K02344; EC 2.7.7.7]
* IX91_11805: ribonuclease H [K03469; EC 3.1.26.4]
* IX91_11860: ribonuclease HII [K03470; EC 3.1.26.4]
